EMBL GEMs Desulfovibrio alcoholivorans DSM 5433: Exchange and demand reactions
Organism: Desulfovibrio alcoholivorans DSM 5433
140 reactions.

Boundary reactions, extracellular space, both ways: (S)-Propane-1,2-diol; H2O; H+; 2-Phosphoglycolate; L-Leucine; 3'-AMP; 3'-cmp; 3'-GMP; 3 Hydroxyphenylacetic acid; 3-Methylbutanoic acid; 3-Oxoadipate; 3'-UMP; 4-Aminobenzoate; 4-Hydroxybenzoate; L-Alanine; Chloride; L-Arabinose; Alpha-L-Arabinan (3 subunits); 4-Aminobutanoate; Acetaldehyde; Acetate; Choline; 4-Amino-4-deoxy-L-arabinose modified core oligosaccharide lipid A; Phosphate; Adenosine; Ammonium; L-Malate; D-Alanine; L-Glutamine; L-Threonine; L-Arginine; D Arabinose; Fe3+; L-Lysine; Ornithine; L-Aspartate; Arsenite; Arsenate; Potassium; L-Proline; Beta-Alanine; Methanol; Butyrate (n-C4:0); Benzyl alcohol; Benzoate; Calcium; Citrate; Magnesium; Mn2+; Co2+; Zinc; Succinate; Formate; CO2; Cu2+; O2; L-Glutamate; Cytidine; Deoxyadenosine; Decanoate (n-C10:0); Deoxycytidine; D-Lactate; D-Serine; Deoxyuridine; Ethanol; H2; Fe2+; D-Fructose; Fumarate; Sn-Glycero-3-phosphoethanolamine; Reduced glutathione; D-Glucuronate; D-Glyceraldehyde; Glycine betaine; Glycolate; Glycerol; 4-Amino-4-deoxy-L-arabinose modified core oligosaccharide lipid A (G. metallireducens, variant 2); Guanine; Hydrogen sulfide; L-Histidine; 4-Hydroxyphenylacetate; Hypoxanthine; Hexanoate (n-C6:0); Taurine; Indole 3 acetaldehyde; L-Isoleucine; Indole; L-Lactate; D-Malate; Maltoheptaose; D-Mannose; Two linked disacharide pentapeptide murein units (uncrosslinked, middle of chain); Two disacharide linked murein units, pentapeptide crosslinked tetrapeptide (A2pm->D-ala) (middle of chain); Three disacharide linked murein units (pentapeptide crosslinked tetrapeptide (A2pm->D-ala) tetrapeptide corsslinked tetrapeptide (A2pm->D-ala)) (middle of chain); Two disacharide linked murein units, tetrapeptide corsslinked tetrapeptide (A2pm->D-ala) (middle of chain); Three disacharide linked murein units (tetrapeptide crosslinked tetrapeptide (A2pm->D-ala) & tetrapeptide corsslinked tetrapeptide (A2pm->D-ala)) (middle of chain); Two linked disacharide pentapeptide and tetrapeptide murein units (uncrosslinked, middle of chain); Two linked disacharide tetrapeptide murein units (uncrosslinked, middle of chain); Two linked disacharide tetrapeptide and tripeptide murein units (uncrosslinked, middle of chain); Two linked disacharide pentapeptide and tripeptide murein units (uncrosslinked, middle of chain); Molybdate; Methanesulfonate; NMN; Nitrite; N Ribosylnicotinamide C11H15N2O5; Nitrate; Nitric oxide; Uridine; Oxaloacetate; Octanoate (n-C8:0); Orotate; Phenylacetic acid; Propionate (n-C3:0); L-Prolinylglycine; Putrescine; Pyruvate; Sulfate; Urate; L-Valine; Spermidine; Urea; Salmochelin-S4-Fe-III; Salmochelin-S4; D-Sorbitol; Sulfite; Sulfur; D-tartrate; L-tartrate; Thymidine; Toluene; Thiosulfate; Uracil; Xanthosine.
Boundary reactions, cytosol, leaves the system: 2-Octaprenyl-6-hydroxyphenol; 4-Hydroxy-benzyl alcohol; 5'-deoxyribose; Bis-molybdopterin guanine dinucleotide; Heme O; Lipoate (protein bound); Siroheme.